Organism: Shouchella clausii DSM 8716, genome GCF_002250115.1 (Bacilli); 5 of 8 orthologous groups of one pathway present.

- PdxB, 4-phosphoerythronate dehydrogenase (COG1052; EC 1.1.1.290): BC8716_RS06095 (WP_094424336.1, 321 aa)
  4-phospho-D-erythronate + NAD(+) = (R)-3-hydroxy-2-oxo-4-phosphooxybutanoate + NADH + H(+)
- dxs, Deoxyxylulose-5-phosphate synthase (COG1154; EC 2.2.1.7): BC8716_RS15405 (WP_094427074.1, 628 aa)
  D-glyceraldehyde 3-phosphate + pyruvate + H(+) = 1-deoxy-D-xylulose 5-phosphate + CO2
- pdxA, 4-hydroxy-L-threonine phosphate dehydrogenase PdxA (COG1995; EC 1.1.1.262): BC8716_RS03055 (WP_011245515.1, 331 aa), BC8716_RS04900 (WP_094424200.1, 330 aa)
  4-(phosphooxy)-L-threonine + NAD(+) = 3-amino-2-oxopropyl phosphate + CO2 + NADH
- SNZ1, Pyridoxal 5'-phosphate synthase subunit PdxS (COG0214; EC 4.3.3.6): BC8716_RS04140 (WP_011245312.1, 295 aa)
  aldehydo-D-ribose 5-phosphate + D-glyceraldehyde 3-phosphate + L-glutamine = pyridoxal 5'-phosphate + L-glutamate + phosphate + 3 H2O + H(+)
- SNZ2, Pyridoxal 5'-phosphate synthase subunit PdxT (glutamine amidotransferase) (COG0311; EC 4.3.3.6): BC8716_RS04135 (WP_094424067.1, 195 aa)
  aldehydo-D-ribose 5-phosphate + D-glyceraldehyde 3-phosphate + L-glutamine = pyridoxal 5'-phosphate + L-glutamate + phosphate + 3 H2O + H(+)
Not found in this genome: pdxJ (COG0854), pdxK (COG2240), pdxH (COG0259)

Pathway or system: Pyridoxal phosphate biosynthesis.
